Organism: Ostreococcus lucimarinus
Source: MapMan bin assignment (Mercator4 X4, Ensembl Plants 39)

Genes assigned to this bin (1):
- OSTLU_39338 (predicted protein)

MapMan bin: Vesicle trafficking > endomembrane trafficking > vacuolar sorting > AP-4 vacuole cargo adaptor complex > AP4E large epsilon subunit
Identifier: 22.6.2.2.1
Parent bin: Vesicle trafficking > endomembrane trafficking > vacuolar sorting > AP-4 vacuole cargo adaptor complex
